One subsystem of KBase model GCF_000013185.1, a genome-scale metabolic model of Baumannia cicadellinicola str. Hc (Homalodisca coagulata): 14 reactions and 8 genes.
The model file names no subsystems; reactions are grouped by the subsystem or pathway that their identifiers have in BiGG, VMH, KEGG or MetaCyc, so a group may be only a fragment of its pathway.

1. D-glucosamine transport via PEP:Pyr PTS
   Phosphoenolpyruvate [cytosol] + GLUM [extracellular space] <=> Pyruvate [cytosol] + D-Glucosamine phosphate [cytosol]
   Genes: BCI_RS00350

2. D-fructose transport via PEP:Pyr PTS
   Phosphoenolpyruvate [cytosol] + D-Fructose [extracellular space] <=> Pyruvate [cytosol] + D-fructose-1-phosphate [cytosol]
   Genes: BCI_RS00350

3. mannitol transport via PEP:Pyr PTS
   Phosphoenolpyruvate [cytosol] + D-Mannitol [extracellular space] <=> Pyruvate [cytosol] + D-mannitol-1-phosphate [cytosol]
   Genes: BCI_RS00350

4. maltose transport via PEP:Pyr PTS
   Phosphoenolpyruvate [cytosol] + Maltose [extracellular space] <=> Pyruvate [cytosol] + maltose-6-phosphate [cytosol]
   Genes: BCI_RS00350

5. sucrose transport via PEP:Pyr PTS
   Phosphoenolpyruvate [cytosol] + Sucrose [extracellular space] <=> Pyruvate [cytosol] + 6-Phosphosucrose [cytosol]
   Genes: BCI_RS00350

6. Galactitol transport via PEP:Pyr PTS
   Phosphoenolpyruvate [cytosol] + Dulcose [extracellular space] <=> Pyruvate [cytosol] + Galactitol 1-phosphate [cytosol]
   Genes: BCI_RS00350

7. N-Acetyl-D-glucosamine transport via PEP:Pyr PTS
   Phosphoenolpyruvate [cytosol] + N-Acetyl-D-glucosamine [extracellular space] <=> Pyruvate [cytosol] + N-Acetyl-D-glucosamine 6-phosphate [cytosol]
   Genes: BCI_RS00350

8. arbutin transport via PEP:Pyr PTS
   Phosphoenolpyruvate [cytosol] + Ursin [extracellular space] <=> Pyruvate [cytosol] + Arbutin-6P [cytosol]
   Genes: BCI_RS00350

9. D-sorbitol transport via PEP:Pyr PTS
   Phosphoenolpyruvate [cytosol] + Sorbitol [extracellular space] <=> Pyruvate [cytosol] + Sorbitol 6-phosphate [cytosol]
   Genes: BCI_RS00350

10. D-mannose transport via PEP:Pyr PTS
   Phosphoenolpyruvate [cytosol] + D-Mannose [extracellular space] <=> Pyruvate [cytosol] + D-mannose-6-phosphate [cytosol]
   Genes: BCI_RS02225 or (BCI_RS02230 and BCI_RS00350 and BCI_RS02235)

11. D-glucose transport via PEP:Pyr PTS
   D-Glucose [extracellular space] + Phosphoenolpyruvate [cytosol] <=> Pyruvate [cytosol] + D-glucose-6-phosphate [cytosol]
   Genes: BCI_RS00350

12. trehalose transport via PEP:Pyr PTS
   Phosphoenolpyruvate [cytosol] + TRHL [extracellular space] <=> Pyruvate [cytosol] + Trehalose 6-phosphate [cytosol]
   Genes: BCI_RS00350

13. manganese transport in via proton symport, EC 2.A.55.-.-
   Mn2+ [extracellular space] + H+ [extracellular space] => Mn2+ [cytosol] + H+ [cytosol]
   Genes: BCI_RS01535

14. ATP phosphohydrolase (polar-amino-acid-importing), EC 3.6.3.21, 3.A.1.3.-
   H2O [cytosol] + ATP [cytosol] + L-Arginine [extracellular space] => ADP [cytosol] + Phosphate [cytosol] + L-Arginine [cytosol] + H+ [cytosol]
   Genes: BCI_RS01605 or BCI_RS01595 or BCI_RS01610

Subsystem: Transport, Inner Membrane